Organism: Chondrinema litorale WSW3-B12, genome GCF_026250525.1 (Bacteroidota); 10 of 12 orthologous groups of one pathway present.

- ModA, ABC-type molybdate transport system, periplasmic component (COG0725): OQ292_RS12365 (WP_284682441.1, 254 aa)
- ModB, ABC-type molybdate transport system, permease component (COG4149): OQ292_RS00215 (WP_284684032.1, 226 aa)
- MoaA, GTP 3',8-cyclase MoaA (COG2896; EC 4.1.99.22): OQ292_RS04625 (WP_284684881.1, 330 aa)
  GTP + AH2 + S-adenosyl-L-methionine = (8S)-3',8-cyclo-7,8-dihydroguanosine 5'-triphosphate + 5'-deoxyadenosine + L-methionine + A + H(+)
- MoaC, Molybdenum cofactor biosynthesis enzyme MoaC (COG0315; EC 4.6.1.17): OQ292_RS36630 (WP_284689240.1, 297 aa)
  (8S)-3',8-cyclo-7,8-dihydroguanosine 5'-triphosphate = cyclic pyranopterin phosphate + diphosphate
- MoaE, Molybdopterin synthase catalytic subunit MoaE (COG0314; EC 2.8.1.12): OQ292_RS29035 (WP_284687603.1, 138 aa)
  2 [molybdopterin-synthase sulfur-carrier protein]-C-terminal-Gly-aminoethanethioate + cyclic pyranopterin phosphate + H2O = molybdopterin + 2 [molybdopterin-synthase sulfur-carrier protein]-C-terminal Gly-Gly + 2 H(+)
- MoaD, Molybdopterin synthase sulfur carrier subunit MoaD (COG1977; EC 2.8.1.12): OQ292_RS02075 (WP_284684390.1, 83 aa), OQ292_RS29045 (WP_284687605.1, 90 aa)
  2 [molybdopterin-synthase sulfur-carrier protein]-C-terminal-Gly-aminoethanethioate + cyclic pyranopterin phosphate + H2O = molybdopterin + 2 [molybdopterin-synthase sulfur-carrier protein]-C-terminal Gly-Gly + 2 H(+)
- MobA, Molybdopterin-guanine dinucleotide biosynthesis protein A (COG0746; EC 2.7.7.77): OQ292_RS30535 (WP_284688078.1, 194 aa)
  Mo-molybdopterin + GTP + H(+) = Mo-molybdopterin guanine dinucleotide + diphosphate
- ThiF, Molybdopterin biosynthesis adenylyltransferase (COG0476; EC 2.7.7.80): OQ292_RS13465 (WP_284682654.1, 275 aa), OQ292_RS14105 (WP_284682780.1, 390 aa)
  [molybdopterin-synthase sulfur-carrier protein]-C-terminal Gly-Gly + ATP + H(+) = [molybdopterin-synthase sulfur-carrier protein]-C-terminal Gly-Gly-AMP + diphosphate
- MoeA, Molybdopterin Mo-transferase (COG0303; EC 2.10.1.1): OQ292_RS28935 (WP_284687584.1, 401 aa)
  adenylyl-molybdopterin + molybdate = Mo-molybdopterin + AMP + H(+)
- MoaB, Molybdopterin adenylyltransferase MoaB/MogA (COG0521; EC 2.7.7.75): OQ292_RS17485 (WP_284683433.1, 177 aa), OQ292_RS36630 (WP_284689240.1, 297 aa)
  molybdopterin + ATP + H(+) = adenylyl-molybdopterin + diphosphate
Not found in this genome: ModC (COG4148), MobB (COG1763)

Pathway or system: Molybdopterin biosynthesis.
